Pathway: RNA degradation - Clostridium tetani 12124569
KEGG pathway ctet03018
Organism: Clostridium tetani 12124569 (Prokaryotes > Bacteria > Clostridia > Clostridium)
Genes are placed on KEGG's reference pathway by orthology. The organism may not use every step.
Class: Genetic Information Processing > Folding, sorting and degradation

[Genes]
- eno (BN906_00405): phosphopyruvate hydratase [K01689; EC 4.2.1.11]
- BN906_01378: polynucleotide phosphorylase [K00962; EC 2.7.7.8]
- BN906_00408: exoribonuclease II [K12573; EC 3.1.13.1]
- BN906_01667: ATP-dependent RNA helicase [K05592; EC 5.6.2.7]
- BN906_02195: ATP-dependent RNA helicase [K05592; EC 5.6.2.7]
- BN906_02372: ATP-dependent RNA helicase [K05592; EC 5.6.2.7]
- recQ_1 (BN906_02291): ATP-dependent DNA helicase RecQ [K03654; EC 5.6.2.4]
- BN906_02631: helicase domain-containing protein [K03654; EC 5.6.2.4]
- rho (BN906_00309): hypothetical protein [K03628]
- BN906_01387: phosphodiesterase [K18682; EC 3.1.-.-]
- BN906_01122: Zn-dependent hydrolase [K12574; EC 3.1.-.-]
- pfkA (BN906_02733): 6-phosphofructokinase [K00850; EC 2.7.1.11]
- dnaK_2 (BN906_02227): molecular chaperone DnaK [K04043]
- groEL (BN906_02651): molecular chaperone GroEL [K04077; EC 5.6.1.7]
- hfq (BN906_01400): RNA chaperone Hfq [K03666]
